Organism: Candidatus Electrothrix communis. Proteins placed by automatic annotation (unreviewed entries).

Member: malonyl-[acyl-carrier protein] O-methyltransferase (EC 2.1.1.197). Genes: VT98_14413 (A0A444IR68)
  malonyl-[ACP] + S-adenosyl-L-methionine = malonyl-[ACP] methyl ester + S-adenosyl-L-homocysteine [RHEA:17105]

Pathway: biotin biosynthesis (cofactor biosynthesis) in Candidatus Electrothrix communis.
